3,4',5-trihydroxystilbene biosynthesis in Scutellaria baicalensis

Class: Phytoalexin biosynthesis. Proteins placed by automatic annotation (unreviewed entries).

Sub-pathway: 3,4',5-trihydroxystilbene from trans-4-coumarate
Step 1 of 2: 4-coumarate--CoA ligase (EC 6.2.1.12). Genes: Sb4CL2 (Q5CD66), Sb4CL1 (Q5CD67)
  (E)-4-coumarate + ATP + CoA = (E)-4-coumaroyl-CoA + AMP + diphosphate [RHEA:19641]
  (E)-4-coumarate + ATP + H(+) = (E)-4-coumaroyl-AMP + diphosphate [RHEA:72419]
  (E)-4-coumaroyl-AMP + CoA = (E)-4-coumaroyl-CoA + AMP + H(+) [RHEA:72423]
Step 1 of 2: 4-coumarate--CoA ligase (EC 6.2.1.12). Genes: CLL-1 (A0A146AUK6)
  (E)-4-coumarate + ATP + CoA = (E)-4-coumaroyl-CoA + AMP + diphosphate [RHEA:19641]
  (E)-4-coumaroyl-AMP + CoA = (E)-4-coumaroyl-CoA + AMP + H(+) [RHEA:72423]
  (E)-4-coumarate + ATP + H(+) = (E)-4-coumaroyl-AMP + diphosphate [RHEA:72419]

Not placed at a step:
Other members. Genes: CLL-5 (A0A146AUM5), CLL-6 (A0A146AUN5), CLL-7 (A0A146AUQ2), CLL-8 (A0A146AUQ9)
